Tetrahydrobiopterin biosynthesis in Bursaphelenchus okinawaensis

Class: Cofactor biosynthesis. Proteins placed by automatic annotation (unreviewed entries).

Other members. Genes: BOKJ2_LOCUS1528 (A0A811JU96)
